Chlorocyclohexane and chlorobenzene degradation - Paracoccus sp. Arc7-R13
KEGG pathway parr00361
Organism: Paracoccus sp. Arc7-R13 (Prokaryotes > Bacteria > Alphaproteobacteria > Paracoccus)
The steps and any description are KEGG's general ones. This genome's genes are matched to them by orthology.
Class: Metabolism > Xenobiotics biodegradation and metabolism

## Reactions
Chloroacetic acid => Glycolate. Chloroacetic acid + H2O <=> Glycolate + Hydrochloric acid (R05287, EC 3.8.1.2). Catalysed by 2-haloacid dehalogenase: EOJ32_00780, EOJ32_16995.
4-Chlorocatechol => 5-Chloro-2-hydroxymuconic semialdehyde. 4-Chlorocatechol + Oxygen <=> 5-Chloro-2-hydroxymuconic semialdehyde (R05406, EC 1.13.11.2). Catalysed by catechol 2,3-dioxygenase: EOJ32_02990.
